# Cell cycle organisation > DNA replication > maturation > DNA ligase (LIG1)

Organism: Cardamine hirsuta
Source: MapMan bin assignment (PLAZA 5.0)

Genes assigned to this bin (1):
- CARHR007940

Identifier: 13.2.4.3
Parent bin: Cell cycle organisation > DNA replication > maturation
